2815358.3 (emmamglass/ProbioticsAndWomensHealth): Monoterpenoid biosynthesis
Organism: Leclercia pneumoniae
3 reactions and 1 gene.
The model file names no subsystems; reactions are grouped by the subsystem or pathway that their identifiers have in BiGG, VMH, KEGG or MetaCyc, so a group may be only a fragment of its pathway.

1. (-)-Limonene,NADPH:oxygen oxidoreductase (6-hydroxylating) (rxn01786_c), EC 1.14.13.48
   Limonene + NADPH + O2 + H+ -> (-)-trans-Carveol + H2O + NADP  (cytosol)
   Genes: ag:AAC25032

2. Carveol Dehydrogenase (rxn19263_c), EC 1.1.1.243
   NADP + (-)-trans-Carveol <-> Carvol + NADPH + H+  (cytosol)
   Genes: ag:AAC25032

3. (-)-Limonene,NADPH:oxygen oxidoreductase (7-hydroxylating) (rxn01788_c), EC 1.14.13.49
   NADPH + O2 + H+ + Limonene -> Perillyl alcohol + H2O + NADP  (cytosol)
   Genes: ag:AAC25032